S-adenosyl-L-methionine biosynthesis in Beggiatoa alba B18LD

Class: Amino-acid biosynthesis. Proteins placed by automatic annotation (unreviewed entries).

Sub-pathway: S-adenosyl-L-methionine from L-methionine
Step 1 of 1: methionine adenosyltransferase (EC 2.5.1.6). Genes: metK (BegalDRAFT_0901, I3CDW6)
  L-methionine + ATP + H2O = S-adenosyl-L-methionine + phosphate + diphosphate [RHEA:21080]
